Pathway: Carbon fixation pathways in prokaryotes - Sinirhodobacter sp. HNIBRBA609
KEGG pathway sinr00720
Organism: Sinirhodobacter sp. HNIBRBA609 (Prokaryotes > Bacteria > Alphaproteobacteria > Paenirhodobacter)
The steps and any description are KEGG's general ones. This genome's genes are matched to them by orthology.
Class: Metabolism > Energy metabolism

[Phosphate acetyltransferase-acetate kinase pathway, acetyl-CoA => acetate (module M00579, complete in this genome)]
1. Acetyl-CoA <=> Acetyl phosphate. Acetyl-CoA + Orthophosphate <=> CoA + Acetyl phosphate (R00230, EC 2.3.1.8). Catalysed by phosphate acetyltransferase: pta (O5O51_08095).
2. Acetyl phosphate <=> Acetate. ATP + Acetate <=> ADP + Acetyl phosphate (R00315, EC 2.7.2.1). Catalysed by acetate kinase: O5O51_04575.

[Reductive citrate cycle (Arnon-Buchanan cycle) (module M00173, partly present)]
1. Acetyl-CoA => Pyruvate. Reaction R01196 or R10866. No gene is listed for this step.
2. Pyruvate => Phosphoenolpyruvate. ATP + Pyruvate + H2O <=> AMP + Phosphoenolpyruvate + Orthophosphate (R00199, EC 2.7.9.2). Catalysed by pyruvate, water dikinase: ppsA (O5O51_05085). Alternatively: ATP + Pyruvate + Orthophosphate <=> AMP + Phosphoenolpyruvate + Diphosphate (R00206, EC 2.7.9.1). Catalysed by pyruvate, orthophosphate dikinase: O5O51_11170.
3. Phosphoenolpyruvate => Oxaloacetate. Reaction R00345. No gene is listed for this step.
- Alternative to steps 2-3: Pyruvate => Oxaloacetate. ATP + Pyruvate + HCO3- <=> ADP + Orthophosphate + Oxaloacetate (R00344, EC 6.4.1.1). Catalysed by pyruvate carboxylase: O5O51_11200.
4. Oxaloacetate => (S)-Malate. (S)-Malate + NAD+ <=> Oxaloacetate + NADH + H+ (R00342, EC 1.1.1.37). Catalysed by malate dehydrogenase: mdh (O5O51_12665).
5. (S)-Malate <=> Fumarate. (S)-Malate <=> Fumarate + H2O (R01082, EC 4.2.1.2). Catalysed by fumarate hydratase, class II: fumC (O5O51_10635).
6. Fumarate <=> Succinate. Quinone + Succinate <=> Hydroquinone + Fumarate (R02164, EC 1.3.5.1). Catalysed by succinate dehydrogenase flavoprotein subunit: sdhA (O5O51_12625); succinate dehydrogenase iron-sulfur subunit: O5O51_12615; succinate dehydrogenase cytochrome b subunit: sdhC (O5O51_12635); succinate dehydrogenase membrane anchor subunit: sdhD (O5O51_12630).
7. Succinate => Succinyl-CoA. ATP + Succinate + CoA <=> ADP + Orthophosphate + Succinyl-CoA (R00405, EC 6.2.1.5). Catalysed by succinyl-CoA synthetase alpha subunit: sucD (O5O51_12685); succinyl-CoA synthetase beta subunit: sucC (O5O51_12680).
8. Succinyl-CoA => 2-Oxoglutarate. Reaction R01197. No gene is listed for this step.
9. 2-Oxoglutarate => Isocitrate. Isocitrate + NADP+ <=> 2-Oxoglutarate + CO2 + NADPH + H+ (R00267, EC 1.1.1.42). Catalysed by isocitrate dehydrogenase: O5O51_01195, O5O51_07950.
10. Isocitrate => cis-Aconitate. Isocitrate <=> cis-Aconitate + H2O (R01900, EC 4.2.1.3). Catalysed by aconitate hydratase: acnA (O5O51_08850); aconitate hydratase 2 / 2-methylisocitrate dehydratase: O5O51_08105.
11. cis-Aconitate => Citrate. Citrate <=> cis-Aconitate + H2O (R01325, EC 4.2.1.3). Catalysed by aconitate hydratase: acnA; aconitate hydratase 2 / 2-methylisocitrate dehydratase: O5O51_08105.
12. Citrate => (3S)-Citryl-CoA. Reaction R01322. No gene is listed for this step.
13. (3S)-Citryl-CoA => Oxaloacetate + Acetyl-CoA. Reaction R00354. No gene is listed for this step.

[Further reactions]
- Acetyl-CoA => Malonyl-CoA. ATP + Acetyl-CoA + HCO3- <=> ADP + Orthophosphate + Malonyl-CoA (R00742, EC 6.4.1.2). Catalysed by acetyl-CoA carboxylase, biotin carboxylase subunit: accC (O5O51_03935), O5O51_11640; acetyl-CoA carboxylase carboxyl transferase subunit alpha: O5O51_01715; acetyl-CoA carboxylase carboxyl transferase subunit beta: accD (O5O51_14880); acetyl-CoA carboxylase biotin carboxyl carrier protein: accB (O5O51_03940), O5O51_11645.
- (S)-Methylmalonyl-CoA => (R)-Methylmalonyl-CoA. (R)-Methylmalonyl-CoA <=> (S)-Methylmalonyl-CoA (R02765, EC 5.1.99.1). Catalysed by methylmalonyl-CoA/ethylmalonyl-CoA epimerase: mce (O5O51_12095).
- (R)-Methylmalonyl-CoA <=> Succinyl-CoA (R00833, EC 5.4.99.2). Catalysed by methylmalonyl-CoA mutase: scpA (O5O51_05935).
- L-Malyl-CoA <=> Acetyl-CoA + Glyoxylate (R00473, EC 4.1.3.24). Catalysed by malyl-CoA/(S)-citramalyl-CoA lyase: O5O51_01720.
- Propanoyl-CoA => L-erythro-3-Methylmalyl-CoA. Propanoyl-CoA + Glyoxylate <=> L-erythro-3-Methylmalyl-CoA (R00934, EC 4.1.3.24). Catalysed by malyl-CoA/(S)-citramalyl-CoA lyase: O5O51_01720.
- L-erythro-3-Methylmalyl-CoA => 2-Methylfumaryl-CoA. L-erythro-3-Methylmalyl-CoA <=> 2-Methylfumaryl-CoA + H2O (R05076, EC 4.2.1.148). Catalysed by 2-methylfumaryl-CoA hydratase: O5O51_12640.
- (3S)-Citramalyl-CoA <=> Acetyl-CoA + Pyruvate (R00237, EC 4.1.3.25). Catalysed by malyl-CoA/(S)-citramalyl-CoA lyase: O5O51_01720.
- Acetoacetyl-CoA => Acetyl-CoA. 2 Acetyl-CoA <=> CoA + Acetoacetyl-CoA (R00238, EC 2.3.1.9). Catalysed by acetyl-CoA C-acetyltransferase: O5O51_01660, O5O51_12295, O5O51_13495, O5O51_14600.
- Formate + Tetrahydrofolate => 10-Formyltetrahydrofolate. Tetrahydrofolate + Formate + ATP <=> ADP + Orthophosphate + 10-Formyltetrahydrofolate (R00943, EC 6.3.4.3). Catalysed by formate--tetrahydrofolate ligase: O5O51_12990.
- 10-Formyltetrahydrofolate => 5,10-Methenyltetrahydrofolate. 5,10-Methenyltetrahydrofolate + H2O <=> 10-Formyltetrahydrofolate + H+ (R01655, EC 3.5.4.9). Catalysed by methylenetetrahydrofolate dehydrogenase (NADP+) / methenyltetrahydrofolate cyclohydrolase: folD (O5O51_12980).
- 5,10-Methenyltetrahydrofolate => 5,10-Methylenetetrahydrofolate. 5,10-Methylenetetrahydrofolate + NADP+ <=> 5,10-Methenyltetrahydrofolate + NADPH (R01220, EC 1.5.1.5). Catalysed by methylenetetrahydrofolate dehydrogenase (NADP+) / methenyltetrahydrofolate cyclohydrolase: folD.
- 5,10-Methylenetetrahydrofolate => 5-Methyltetrahydrofolate. 5-Methyltetrahydrofolate + NAD+ <=> 5,10-Methylenetetrahydrofolate + NADH + H+ (R07168, EC 1.5.1.54). Catalysed by methylenetetrahydrofolate reductase (NADH): metF (O5O51_01965), O5O51_08500.
- Acetate => Acetyl-CoA. ATP + Acetate + CoA <=> AMP + Diphosphate + Acetyl-CoA (R00235, EC 6.2.1.1). Catalysed by acetyl-CoA synthetase: acs (O5O51_03810), O5O51_05470.

[Modules complete in this genome]
- Phosphate acetyltransferase-acetate kinase pathway, acetyl-CoA => acetate (M00579)
